Coenzyme F420 biosynthesis in Tsukamurella sputi

Class: Cofactor biosynthesis. Proteins placed by automatic annotation (unreviewed entries).

Member: phosphoenolpyruvate guanylyltransferase (EC 2.7.7.105). Genes: cofC (FK268_02115, A0A5C5RSK9)
  phosphoenolpyruvate + GTP + H(+) = enolpyruvoyl-2-diphospho-5'-guanosine + diphosphate [RHEA:30519]
